# Afg3l2
Organism: Mus musculus (translated from human by orthology)
Evidence: text mining, prediction, high-throughput screens or automatic expansion of pathway diagrams; not curated as such by hand
Identifier: Q8JZQ2
Protein name: Mitochondrial inner membrane m-AAA protease component AFG3L2

Text-mined or predicted regulation:
- Transcription factors without a cited paper, each regulates transcription of Afg3l2: Cebpa, Ctcf, E2f4, Egr1, Ets1, Foxa1, Hnf4a, Mitf, Prdm14, Tfap2c [PAZAR, DoRothEA confidence D]; E2f1 [ENCODE-proximal, PAZAR, DoRothEA confidence D]; Fos [JASPAR, PAZAR, DoRothEA confidence C]; Glyr1, Tgif2 [ReMap, DoRothEA confidence D]